Ascorbate and aldarate metabolism in Lactobacillus amylovorus GRL1118
Subsystem of AGORA2 Lactobacillus amylovorus GRL1118, a genome-scale metabolic model of Lactobacillus amylovorus GRL1118, version 2.01. It holds 3 reactions and 2 genes.
Reactions are grouped by the subsystem they have in other AGORA2 strains.

1. galactarate dehydratase (GALCTD), EC 4.2.1.42
   D-Galactarate -> 5-Dehydro-4-deoxy-D-glucarate + H2O  (cytoplasm)
   Genes: rfbB [WP_014566145.1] or rfbB [LAB52_RS08395]
   MetaNetX MNXR2498

2. GDPmannose 3,5-epimerase (GDPMANNE)
   GDP-alpha-D-mannose(2-) <-> GDP-L-galactose  (cytoplasm)

3. L-Gulono-1,4-lactone lactonohydrolase (LGCN14LACH)
   L-gulono-1,4-lactone + H2O <-> L-gulonate + H+  (cytoplasm)
   Genes: pth [WP_013437113.1]